MapMan bin: Protein homeostasis > ubiquitin-proteasome system > ubiquitin-fold protein deconjugation > UFM deconjugation
Species: Allium sativum
Database: MapMan bin assignment (PLAZA 5.0)
Identifier: 19.2.3.4
Parent bin: Protein homeostasis > ubiquitin-proteasome system > ubiquitin-fold protein deconjugation
Child terms with annotated genes: Protein homeostasis > ubiquitin-proteasome system > ubiquitin-fold protein deconjugation > UFM deconjugation > UFM1-specific protease (2)

Protein homeostasis > ubiquitin-proteasome system > ubiquitin-fold protein deconjugation > UFM deconjugation > UFM1-specific protease (2):
- Asa5G00464
- Asa5G00465
